A KEGG organism pathway
Organism: Delphinus delphis (saddleback dolphin) (Eukaryotes > Animals > Mammals > Artiodactyla)
Genes are placed on KEGG's reference pathway by orthology. The organism may not use every step.

## Reaction sequence 1
1. Propanoyl-CoA => (S)-Methylmalonyl-CoA. ATP + Propanoyl-CoA + HCO3- <=> ADP + Orthophosphate + (S)-Methylmalonyl-CoA (R01859, EC 6.4.1.3). Catalysed by propionyl-CoA carboxylase alpha subunit: PCCA (132413670); propionyl-CoA carboxylase beta subunit: PCCB (132425013).
2. (S)-Methylmalonyl-CoA => (R)-Methylmalonyl-CoA. (R)-Methylmalonyl-CoA <=> (S)-Methylmalonyl-CoA (R02765, EC 5.1.99.1). Catalysed by methylmalonyl-CoA/ethylmalonyl-CoA epimerase: MCEE (132419699).
3. (R)-Methylmalonyl-CoA <=> Succinyl-CoA (R00833, EC 5.4.99.2). Catalysed by methylmalonyl-CoA mutase: MMUT (132431941).

## Reaction sequence 2 (genes listed for only part of it)
1. D-Ribulose 1,5-bisphosphate => 2-Phosphoglycolate + 3-Phospho-D-glycerate. Reaction R03140. No gene is listed for this step.
2. 2-Phosphoglycolate => Glycolate. 2-Phosphoglycolate + H2O <=> Glycolate + Orthophosphate (R01334, EC 3.1.3.18). Catalysed by phosphoglycolate phosphatase: PGP (132437926).
3. Glycolate + Oxygen <=> Glyoxylate + Hydrogen peroxide (R00475, EC 1.1.3.15). Catalysed by (S)-2-hydroxy-acid oxidase: HAO2 (132435847), HAO1 (132437789).
4. Hydrogen peroxide => Oxygen. 2 Hydrogen peroxide <=> Oxygen + 2 H2O (R00009, EC 1.11.1.6). Catalysed by catalase: CAT (132429863).
5. From the product of step 3: Glyoxylate + L-Glutamate => 2-Oxoglutarate + Glycine. Glycine + 2-Oxoglutarate <=> Glyoxylate + L-Glutamate (R00372, EC 2.6.1.44). Catalysed by alanine-glyoxylate transaminase / (R)-3-amino-2-methylpropionate-pyruvate transaminase: AGXT2 (132423639); alanine-glyoxylate transaminase / serine-glyoxylate transaminase / serine-pyruvate transaminase: AGXT (132428251).
- Alternative to step 5: Glyoxylate => Glycine. L-Alanine + Glyoxylate <=> Pyruvate + Glycine (R00369, EC 2.6.1.44). Catalysed by alanine-glyoxylate transaminase / (R)-3-amino-2-methylpropionate-pyruvate transaminase: AGXT2; alanine-glyoxylate transaminase / serine-glyoxylate transaminase / serine-pyruvate transaminase: AGXT.
6. Glycine => L-Serine. 5,10-Methylenetetrahydrofolate + Glycine + H2O <=> Tetrahydrofolate + L-Serine (R00945, EC 2.1.2.1). Catalysed by glycine hydroxymethyltransferase: SHMT1 (132414607), SHMT2 (132433808).
7. L-Serine + Glyoxylate <=> Hydroxypyruvate + Glycine (R00588, EC 2.6.1.45). Catalysed by alanine-glyoxylate transaminase / serine-glyoxylate transaminase / serine-pyruvate transaminase: AGXT.
8. Hydroxypyruvate => D-Glycerate. D-Glycerate + NAD+ <=> Hydroxypyruvate + NADH + H+ (R01388, EC 1.1.1.81). Catalysed by glyoxylate/hydroxypyruvate reductase: GRHPR (132427243). Alternatively: D-Glycerate + NADP+ <=> Hydroxypyruvate + NADPH + H+ (R01392, EC 1.1.1.79, 1.1.1.81). Catalysed by glyoxylate/hydroxypyruvate reductase: GRHPR.
9. D-Glycerate => 3-Phospho-D-glycerate. Reaction R01514. No gene is listed for this step.
10. From the product of step 7: Glycine => Ammonia. Glycine + Tetrahydrofolate + NAD+ <=> 5,10-Methylenetetrahydrofolate + Ammonia + CO2 + NADH + H+ (R01221, EC 1.4.1.27). Catalysed by glycine cleavage system P protein (glycine dehydrogenase): GLDC (132427344); dihydrolipoyl dehydrogenase: DLD (132430913); glycine cleavage system T protein (aminomethyltransferase): AMT (132432291); glycine cleavage system H protein: GCSH (132416305), 132422325.

## Reaction sequence 3 (genes listed for only part of it)
1. Acetyl-CoA + Oxaloacetate <=> Citrate. Citrate + CoA <=> Acetyl-CoA + H2O + Oxaloacetate (R00351, EC 2.3.3.1). Catalysed by citrate synthase: CS (132433780).
2. Citrate <=> cis-Aconitate. Citrate <=> cis-Aconitate + H2O (R01325, EC 4.2.1.3). Catalysed by aconitate hydratase: ACO1 (132427425), ACO2 (132434115).
3. cis-Aconitate <=> Isocitrate. Isocitrate <=> cis-Aconitate + H2O (R01900, EC 4.2.1.3). Catalysed by aconitate hydratase: ACO1, ACO2.
4. Isocitrate => Glyoxylate. Reaction R00479. No gene is listed for this step.
5. Acetyl-CoA + Glyoxylate => (S)-Malate. Reaction R00472 or R00473 then R10612. No gene is listed for this step.
6. (S)-Malate <=> Oxaloacetate. (S)-Malate + NAD+ <=> Oxaloacetate + NADH + H+ (R00342, EC 1.1.1.37). Catalysed by malate dehydrogenase: MDH1 (132434867); malate dehydrogenase: MDH2 (132438249).

## Further reactions
- Acetyl-CoA => Acetoacetyl-CoA. 2 Acetyl-CoA <=> CoA + Acetoacetyl-CoA (R00238, EC 2.3.1.9). Catalysed by acetyl-CoA C-acetyltransferase: ACAT1 (132429554), ACAT2 (132436806).
- (2S)-Ethylmalonyl-CoA <=> (2R)-Ethylmalonyl-CoA (R09979, EC 5.1.99.1). Catalysed by methylmalonyl-CoA/ethylmalonyl-CoA epimerase: MCEE.
- Glycolate <=> Glyoxylate. Glycolate + NADP+ <=> Glyoxylate + NADPH + H+ (R00465, EC 1.1.1.79). Catalysed by glyoxylate/hydroxypyruvate reductase: GRHPR.
- L-Glutamate => L-Glutamine. ATP + L-Glutamate + Ammonia <=> ADP + Orthophosphate + L-Glutamine (R00253, EC 6.3.1.2). Catalysed by glutamine synthetase: GLUL (132440053).
- Hydroxypyruvate <=> 2-Hydroxy-3-oxopropanoate (R01394, EC 5.3.1.22). Catalysed by hydroxypyruvate isomerase: HYI (132431208).
- D-Glycerate => 2-Phospho-D-glycerate. D-Glycerate + ATP <=> 2-Phospho-D-glycerate + ADP (R08572, EC 2.7.1.165). Catalysed by glycerate 2-kinase: GLYCTK (132432358).
- Acetate => Acetyl-CoA. ATP + Acetate + CoA <=> AMP + Diphosphate + Acetyl-CoA (R00235, EC 6.2.1.1). Catalysed by acetyl-CoA synthetase: ACSS2 (132437603), ACSS1 (132437813).
- 4-Hydroxy-2-oxoglutarate <=> Pyruvate + Glyoxylate (R00470, EC 4.1.3.16). Catalysed by 4-hydroxy-2-oxoglutarate aldolase: HOGA1 (132439741).
- N-Formylderivatives => Formate. L-Formylkynurenine + H2O <=> Formate + L-Kynurenine (R01959, EC 3.5.1.9). Catalysed by arylformamidase: AFMID (132414433).

This pathway is Glyoxylate and dicarboxylate metabolism - Delphinus delphis (saddleback dolphin).
KEGG pathway ddp00630
Class: Metabolism > Carbohydrate metabolism

## Modules complete in this genome
- Propanoyl-CoA metabolism, propanoyl-CoA => succinyl-CoA (M00741)
- Glycine cleavage system (M00621)
